Pathway: Betalain biosynthesis - Cajanus cajan (pigeon pea)
KEGG pathway ccaj00965
Organism: Cajanus cajan (pigeon pea) (Eukaryotes > Plants > Eudicots > Pea family)
Projected from a reference pathway through KEGG orthologs, so not all of it need apply to this organism.
Class: Metabolism > Biosynthesis of other secondary metabolites

Betalains are water-soluble nitrogen-containing pigments that are present in plants belonging to the order Caryophyllales (such as cactus and amaranth families) and in higher fungi. They contain betalamic acid as the chromophore and are classified into two types: betacyanins and betaxanthins. Betacyanins contain a cyclo-DOPA residue and exhibit red/violet coloration, while betaxanthins contain different amino acids or amino side chains and exhibit a yellow/orange coloration. The condensation of betalamic acid with amino acids (including cyclo-DOPA or amines) in plants is a spontaneous reaction, not an enzyme-catalyzed reaction.

Reactions:
  3,4-Dihydroxy-L-phenylalanine => 4,5-seco-Dopa. 3,4-Dihydroxy-L-phenylalanine + Oxygen <=> 4,5-seco-Dopa (R08836, EC 1.13.11.-). Catalysed by 4,5-DOPA dioxygenase extradiol: 109791944, 109791945, 109791947, 109795404, 109817963.
  3,4-Dihydroxy-L-phenylalanine => Dopamine. 3,4-Dihydroxy-L-phenylalanine <=> Dopamine + CO2 (R02080, EC 4.1.1.28). Catalysed by aromatic-L-amino-acid/L-tryptophan decarboxylase: 109788945, 109792523, AAS (109804590).
